A KEGG organism pathway
Organism: Apibacter sp. B2966 (Prokaryotes > Bacteria > Bacteroidota > Apibacter)
The steps and any description are KEGG's general ones. This genome's genes are matched to them by orthology.

Reaction sequence 1:
(1) D-Glucose 1-phosphate => dTDP-glucose. dTTP + D-Glucose 1-phosphate <=> Diphosphate + dTDP-glucose (R02328, EC 2.7.7.24). Catalysed by glucose-1-phosphate thymidylyltransferase: G8C43_04705, rfbA (G8C43_06510).
(2) dTDP-glucose => dTDP-4-oxo-6-deoxy-D-glucose. dTDP-glucose <=> dTDP-4-oxo-6-deoxy-D-glucose + H2O (R06513, EC 4.2.1.46). Catalysed by dTDP-glucose 4,6-dehydratase: rfbB (G8C43_06520).
(3) dTDP-4-oxo-6-deoxy-D-glucose <=> dTDP-4-dehydro-beta-L-rhamnose (R06514, EC 5.1.3.13). Catalysed by dTDP-4-dehydrorhamnose 3,5-epimerase: rfbC (G8C43_05305).
(4) dTDP-4-dehydro-beta-L-rhamnose => dTDP-L-rhamnose. dTDP-L-rhamnose + NADP+ <=> dTDP-4-dehydro-beta-L-rhamnose + NADPH + H+ (R02777, EC 1.1.1.133). Catalysed by dTDP-4-dehydrorhamnose reductase: rfbD (G8C43_05300).

Reaction sequence 2 (genes listed for only part of it):
(1) UDP-N-acetyl-alpha-D-glucosamine => UDP-N-acetyl-2-amino-2-deoxy-D-glucuronate. UDP-N-acetyl-alpha-D-glucosamine + 2 NAD+ + H2O <=> UDP-N-acetyl-2-amino-2-deoxy-D-glucuronate + 2 NADH + 2 H+ (R00421, EC 1.1.1.136). Catalysed by UDP-N-acetyl-D-glucosamine/UDP-N-acetyl-D-galactosamine dehydrogenase: G8C43_06450.
(2) UDP-N-acetyl-2-amino-2-deoxy-D-glucuronate => UDP-2-acetamido-2-deoxy-alpha-D-ribo-hex-3-uluronate. UDP-N-acetyl-2-amino-2-deoxy-D-glucuronate + NAD+ <=> UDP-2-acetamido-2-deoxy-alpha-D-ribo-hex-3-uluronate + NADH + H+ (R10140, EC 1.1.1.335). Catalysed by UDP-N-acetyl-2-amino-2-deoxyglucuronate dehydrogenase: G8C43_06600.
(3) UDP-2-acetamido-2-deoxy-alpha-D-ribo-hex-3-uluronate => UDP-2-acetamido-3-amino-2,3-dideoxy-alpha-D-glucuronate. UDP-2-acetamido-2-deoxy-alpha-D-ribo-hex-3-uluronate + L-Glutamate <=> UDP-2-acetamido-3-amino-2,3-dideoxy-alpha-D-glucuronate + 2-Oxoglutarate (R10141, EC 2.6.1.98). Catalysed by UDP-2-acetamido-2-deoxy-ribo-hexuluronate aminotransferase: G8C43_09370.
(4) UDP-2-acetamido-3-amino-2,3-dideoxy-alpha-D-glucuronate => UDP-2,3-diacetamido-2,3-dideoxy-alpha-D-glucuronate. Acetyl-CoA + UDP-2-acetamido-3-amino-2,3-dideoxy-alpha-D-glucuronate <=> CoA + UDP-2,3-diacetamido-2,3-dideoxy-alpha-D-glucuronate (R10100, EC 2.3.1.201). Catalysed by UDP-2-acetamido-3-amino-2,3-dideoxy-glucuronate N-acetyltransferase: G8C43_06490.
(5) UDP-2,3-diacetamido-2,3-dideoxy-alpha-D-glucuronate => UDP-2,3-diacetamido-2,3-dideoxy-alpha-D-mannuronate. Reaction R09600. No gene is listed for this step.

Further reactions:
- UDP-glucose => UDP-glucuronate. UDP-glucose + H2O + 2 NAD+ <=> UDP-glucuronate + 2 NADH + 2 H+ (R00286, EC 1.1.1.22). Catalysed by UDPglucose 6-dehydrogenase: G8C43_06525.
- UDP-N-acetyl-D-galactosamine => UDP-N-acetyl-D-galactosaminuronic acid. UDP-N-acetyl-D-galactosamine + 2 NAD+ + H2O <=> UDP-N-acetyl-D-galactosaminuronic acid + 2 NADH + 2 H+ (R06894, EC 1.1.1.-). Catalysed by UDP-N-acetyl-D-glucosamine/UDP-N-acetyl-D-galactosamine dehydrogenase: G8C43_06450.
- D-Mannose 1-phosphate <=> GDP-mannose. GTP + D-Mannose 1-phosphate <=> Diphosphate + GDP-mannose (R00885, EC 2.7.7.13). Catalysed by mannose-1-phosphate guanylyltransferase: G8C43_05680.
- D-Glucose 1-phosphate <=> UDP-glucose. UTP + D-Glucose 1-phosphate <=> Diphosphate + UDP-glucose (R00289, EC 2.7.7.9). Catalysed by UTP--glucose-1-phosphate uridylyltransferase: galU (G8C43_00985).

Other genes on the map:
- galE (G8C43_08815): UDP-glucose 4-epimerase GalE [K01784; EC 5.1.3.2]
- G8C43_06445: NAD-dependent epimerase [K08679; EC 5.1.3.6]
- G8C43_05095: mannose-6-phosphate isomerase [K01809; EC 5.3.1.8]
- glmM (G8C43_00430): phosphoglucosamine mutase [K01840; EC 5.4.2.8]

Name of this pathway: O-Antigen nucleotide sugar biosynthesis - Apibacter sp. B2966
KEGG pathway apib00541
Class: Metabolism > Glycan biosynthesis and metabolism

Modules complete in this genome:
- CMP-KDO biosynthesis, ribulose-5P => CMP-KDO (M00063)
- dTDP-L-Rha biosynthesis, Glc-1P => dTDP-L-Rha (M00793)
